Organism: Gallus gallus

Ligands in cell-cell communication lists:
1. NTS (Neurotensin): listed by ConnectomeDB2025; inferred from the human pair; PMID 10930533, 11559354, 11801734, 11811984, 1331689, 16087676, 1694443, 9851594

Receptor: NTSR1